4 hydroxyphenylacetate catabolism in Leeuwenhoekiella blandensis MED217
Subsystem of EMBL GEMs Leeuwenhoekiella blandensis MED217, a genome-scale metabolic model of Leeuwenhoekiella blandensis MED217. It holds 7 reactions and 5 genes.
The model file names no subsystems; reactions are grouped by the subsystem or pathway that their identifiers have in BiGG, VMH, KEGG or MetaCyc, so a group may be only a fragment of its pathway.

- Flavin adenine dinucleotide reduced + O2 + 4-Hydroxyphenylacetate -> Flavin adenine dinucleotide oxidized + H2O + 3-4-Dihydroxyphenylacetate in the cytosol. 4 hydroxyphenylacetate 3 monooxygenase FADH2 (EC 1.14.14.9), encoded by thiD [WP_009779267_1].
- O2 + 3-4-Dihydroxyphenylacetate -> H+ + 2-Hydroxy-5-carboxymethylmuconate-Semialdehyde in the cytosol. 3 4 dihydroxyphenylacetate 2 3 dioxygenase (EC 1.13.11.15), encoded by MED217_RS02460 [WP_009778891_1].
- 5-Carboxymethyl-2-hydroxymuconate -> 5-Carboxy-2-oxohept-3-enedioate in the cytosol. 5 carboxymethyl 2 hydroxymuconate delta isomerase (EC 5.3.3.10), encoded by MED217_RS00375 [WP_009778472_1].
- H+ + 5-Carboxy-2-oxohept-3-enedioate -> CO2 + 2-Hydroxyhepta-2-4-dienedioate in the cytosol. 5 carboxy 2 oxohept 3 enedioate decarboxylation, encoded by MED217_RS11575 [WP_009780713_1].
- H2O + 2-Hydroxyhepta-2-4-dienedioate -> 4-Hydroxy-2-ketopimelate in the cytosol. 2hh24dd hydratase, no gene assigned.
- 4-Hydroxy-2-ketopimelate -> Pyruvate + Succinic semialdehyde in the cytosol. 4h2kpi Lyase (EC 4.1.2.52), no gene assigned.
- H+ + Nicotinamide adenine dinucleotide - reduced + O2 + 4-Hydroxyphenylacetate -> H2O + Nicotinamide adenine dinucleotide + 3-4-Dihydroxyphenylacetate in the cytosol. 4 hydroxyphenylacetate 3 monooxygenase nadh (EC 1.14.14.9), encoded by thiD [WP_009779267_1] or thiM [WP_009779269_1].